Organism: Magnolia biondii
Source: MapMan bin assignment (PLAZA 5.0)

Component alpha/PsbE (3):
MBI07_g36334_MAGBIO, MBI05_g40996_MAGBIO, MBI04_g06628_MAGBIO

MapMan bin: Photosynthesis > photophosphorylation > photosystem II > PS-II complex > reaction center complex > cytochrome b559 heterodimer
Identifier: 1.1.1.2.1.5
Parent bin: Photosynthesis > photophosphorylation > photosystem II > PS-II complex > reaction center complex
Child terms with annotated genes: Photosynthesis > photophosphorylation > photosystem II > PS-II complex > reaction center complex > cytochrome b559 heterodimer > component alpha/PsbE (3)
